EMBL GEMs Dactylosporangium aurantiacum NRRL B 8018: Glyoxylate Metabolism
Organism: Dactylosporangium aurantiacum NRRL B 8018
4 reactions and 2 genes.
The model file names no subsystems; reactions are grouped by the subsystem or pathway that their identifiers have in BiGG, VMH, KEGG or MetaCyc, so a group may be only a fragment of its pathway.

1. Glycerate kinase (GLYCK), EC 2.7.1.31
   ATP + (R)-Glycerate => 3-Phospho-D-glycerate + ADP + H+  (cytosol)
   Genes: WP_033362503.1

2. Glycolate dehydrogenase (NAD) (GLYCLTDx), EC 1.1.1.79
   Glyoxylate + H+ + NADH => Glycolate + NAD+  (cytosol)
   Genes: WP_033361781.1

3. Glycolate dehydrogenase (NADP) (GLYCLTDy), EC 1.1.1.79
   Glyoxylate + H+ + NADPH => Glycolate + NADP+  (cytosol)
   Genes: WP_033361781.1

4. OXACOAL, EC 6.2.1.8
   ATP + CoA + Oxalate => AMP + Oxalyl-CoA + Diphosphate  (cytosol)

Genes: WP_033362503.1, WP_033361781.1